MapMan bin: Lipid metabolism > glycerolipid biosynthesis > triacylglycerol > phospholipid:diacylglycerol acyltransferase activities
Species: Hordeum vulgare
Database: MapMan bin assignment (PLAZA 5.0)
Identifier: 5.2.3.2
Parent bin: Lipid metabolism > glycerolipid biosynthesis > triacylglycerol
Child terms with annotated genes: Lipid metabolism > glycerolipid biosynthesis > triacylglycerol > phospholipid:diacylglycerol acyltransferase activities > phospholipid:diacylglycerol acyltransferase (PDAT) (1)

Lipid metabolism > glycerolipid biosynthesis > triacylglycerol > phospholipid:diacylglycerol acyltransferase activities > phospholipid:diacylglycerol acyltransferase (PDAT) (1):
- Horvu_MOREX_5H01G350900
